Pentose phosphate pathway - Dichomitus squalens
KEGG pathway dsq00030
Organism: Dichomitus squalens (Eukaryotes > Fungi > Basidiomycetes > Agaricomycetes)
Derived from the reference map by orthology, which does not show that the pathway is active here.
Class: Metabolism > Carbohydrate metabolism

The pentose phosphate pathway is a process of glucose turnover that produces NADPH as reducing equivalents and pentoses as essential parts of nucleotides. There are two different phases in the pathway. One is irreversible oxidative phase in which glucose-6P is converted to ribulose-5P by oxidative decarboxylation, and NADPH is generated. The other is reversible non-oxidative phase in which phosphorylated sugars are interconverted to generate xylulose-5P, ribulose-5P, and ribose-5P. Phosphoribosyl pyrophosphate (PRPP) formed from ribose-5P is an activated compound used in the biosynthesis of histidine and purine/pyrimidine nucleotides. This pathway map also shows the Entner-Doudoroff pathway where 6-P-gluconate is dehydrated and then cleaved into pyruvate and glyceraldehyde-3P.

## Pentose phosphate pathway (Pentose phosphate cycle) (module M00004, complete in this genome)
1) beta-D-Glucose 6-phosphate => D-Glucono-1,5-lactone 6-phosphate. beta-D-Glucose 6-phosphate + NADP+ <=> D-Glucono-1,5-lactone 6-phosphate + NADPH + H+ (R02736, EC 1.1.1.363, 1.1.1.49). Catalysed by glucose-6-phosphate 1-dehydrogenase: DICSQDRAFT_161688. Alternatively: beta-D-Glucose 6-phosphate + NAD+ <=> D-Glucono-1,5-lactone 6-phosphate + NADH + H+ (R10907, EC 1.1.1.363). Catalysed by glucose-6-phosphate 1-dehydrogenase: DICSQDRAFT_161688.
2) D-Glucono-1,5-lactone 6-phosphate => 6-Phospho-D-gluconate. D-Glucono-1,5-lactone 6-phosphate + H2O <=> 6-Phospho-D-gluconate (R02035, EC 3.1.1.31). Catalysed by 6-phosphogluconolactonase: DICSQDRAFT_151009.
3) 6-Phospho-D-gluconate => D-Ribulose 5-phosphate. 6-Phospho-D-gluconate + NADP+ <=> D-Ribulose 5-phosphate + CO2 + NADPH + H+ (R01528, EC 1.1.1.44). Catalysed by 6-phosphogluconate dehydrogenase: DICSQDRAFT_123176, DICSQDRAFT_182972. Alternatively: 6-Phospho-D-gluconate + NAD+ <=> D-Ribulose 5-phosphate + CO2 + NADH + H+ (R10221, EC 1.1.1.343). Catalysed by 6-phosphogluconate dehydrogenase: DICSQDRAFT_123176, DICSQDRAFT_182972.
4) D-Ribulose 5-phosphate <=> D-Xylulose 5-phosphate (R01529, EC 5.1.3.1). Catalysed by ribulose-phosphate 3-epimerase: DICSQDRAFT_123463.
5) From the product of step 3: D-Ribulose 5-phosphate <=> D-Ribose 5-phosphate. D-Ribose 5-phosphate <=> D-Ribulose 5-phosphate (R01056, EC 5.3.1.6). Catalysed by ribose 5-phosphate isomerase A: DICSQDRAFT_136485.
6) D-Ribose 5-phosphate + D-Xylulose 5-phosphate <=> Sedoheptulose 7-phosphate + D-Glyceraldehyde 3-phosphate. Sedoheptulose 7-phosphate + D-Glyceraldehyde 3-phosphate <=> D-Ribose 5-phosphate + D-Xylulose 5-phosphate (R01641, EC 2.2.1.1). Catalysed by transketolase: DICSQDRAFT_131851.
7) Sedoheptulose 7-phosphate + D-Glyceraldehyde 3-phosphate <=> D-Erythrose 4-phosphate + D-Fructose 6-phosphate (R08575, EC 2.2.1.2). Catalysed by transaldolase: DICSQDRAFT_101682, DICSQDRAFT_75671.
8) D-Erythrose 4-phosphate + D-Xylulose 5-phosphate <=> D-Fructose 6-phosphate + D-Glyceraldehyde 3-phosphate. D-Fructose 6-phosphate + D-Glyceraldehyde 3-phosphate <=> D-Erythrose 4-phosphate + D-Xylulose 5-phosphate (R01067, EC 2.2.1.1). Catalysed by transketolase: DICSQDRAFT_131851.
9) D-Fructose 6-phosphate <=> alpha-D-Glucose 6-phosphate. alpha-D-Glucose 6-phosphate <=> D-Fructose 6-phosphate (R13199, EC 5.3.1.9). Catalysed by glucose-6-phosphate isomerase: DICSQDRAFT_183613.
10) alpha-D-Glucose 6-phosphate <=> beta-D-Glucose 6-phosphate (R02739, EC 5.3.1.9). Catalysed by glucose-6-phosphate isomerase: DICSQDRAFT_183613.

## Formaldehyde assimilation, ribulose monophosphate pathway (module M00345, partly present)
1) D-Ribulose 5-phosphate + Formaldehyde <=> D-arabino-Hex-3-ulose 6-phosphate. Reaction R05338. No gene is listed for this step.
2) D-arabino-Hex-3-ulose 6-phosphate <=> D-Fructose 6-phosphate. Reaction R05339. No gene is listed for this step.
3) D-Fructose 6-phosphate => D-Fructose 1,6-bisphosphate. ATP + D-Fructose 6-phosphate <=> ADP + D-Fructose 1,6-bisphosphate (R00756, EC 2.7.1.11). Catalysed by 6-phosphofructokinase 1: DICSQDRAFT_80759.
4) D-Fructose 1,6-bisphosphate <=> D-Glyceraldehyde 3-phosphate. D-Fructose 1,6-bisphosphate <=> Glycerone phosphate + D-Glyceraldehyde 3-phosphate (R01068, EC 4.1.2.13). Catalysed by fructose-bisphosphate aldolase, class II: DICSQDRAFT_140000, DICSQDRAFT_87102.

## Further reactions
* D-Ribose 5-phosphate <=> 5-Phospho-alpha-D-ribose 1-diphosphate. ATP + D-Ribose 5-phosphate <=> AMP + 5-Phospho-alpha-D-ribose 1-diphosphate (R01049, EC 2.7.6.1). Catalysed by ribose-phosphate pyrophosphokinase: DICSQDRAFT_146382, DICSQDRAFT_47229.
* D-Xylulose 5-phosphate => D-Glyceraldehyde 3-phosphate. D-Xylulose 5-phosphate + Orthophosphate <=> Acetyl phosphate + D-Glyceraldehyde 3-phosphate + H2O (R01621, EC 4.1.2.9). Catalysed by xylulose-5-phosphate/fructose-6-phosphate phosphoketolase: DICSQDRAFT_178292.
* D-Fructose 1,6-bisphosphate => D-Fructose 6-phosphate. D-Fructose 1,6-bisphosphate + H2O <=> D-Fructose 6-phosphate + Orthophosphate (R00762, EC 3.1.3.11). Catalysed by fructose-1,6-bisphosphatase I: DICSQDRAFT_165747.
* alpha-D-Glucose 6-phosphate <=> beta-D-Fructose 6-phosphate (R02740, EC 5.3.1.9). Catalysed by glucose-6-phosphate isomerase: DICSQDRAFT_183613.
* D-Gluconic acid => 6-Phospho-D-gluconate. ATP + D-Gluconic acid <=> ADP + 6-Phospho-D-gluconate (R01737, EC 2.7.1.12). Catalysed by gluconokinase: DICSQDRAFT_111425.
* D-Glucono-1,5-lactone => D-Gluconic acid. D-Glucono-1,5-lactone + H2O <=> D-Gluconic acid (R01519, EC 3.1.1.17). Catalysed by gluconolactonase: DICSQDRAFT_60009.
* alpha-D-Ribose 1-phosphate <=> D-Ribose 5-phosphate (R01057, EC 5.4.2.2). Catalysed by phosphoglucomutase: DICSQDRAFT_112999.

## Compounds on the reference map, across all species
Pyruvate; D-Glucose; D-Fructose 6-phosphate; D-Ribose 5-phosphate; D-Glyceraldehyde 3-phosphate; 5-Phospho-alpha-D-ribose 1-diphosphate; D-Ribose; 3-Phospho-D-glycerate; D-Glucono-1,5-lactone; D-Ribulose 5-phosphate; 2-Dehydro-3-deoxy-D-gluconate; beta-D-Glucose; D-Xylulose 5-phosphate; D-Gluconic acid; D-Glycerate; D-Erythrose 4-phosphate; 6-Phospho-D-gluconate; D-Fructose 1,6-bisphosphate; D-Glyceraldehyde; alpha-D-Ribose 1-phosphate; 2-Phospho-D-glycerate; alpha-D-Glucose 6-phosphate; 2-Deoxy-D-ribose 1-phosphate; 2-Deoxy-D-ribose 5-phosphate; D-Ribose 1,5-bisphosphate; beta-D-Glucose 6-phosphate; D-Ribulose 1,5-bisphosphate; 6-Phospho-2-dehydro-D-gluconate; D-Glucono-1,5-lactone 6-phosphate; Deoxyribose; Sedoheptulose; 2-Amino-2-deoxy-D-gluconate; 2-Dehydro-3-deoxy-6-phospho-D-gluconate; Sedoheptulose 7-phosphate; D-arabino-Hex-3-ulose 6-phosphate; 2-Keto-D-gluconic acid; D-Glucosaminate-6-phosphate

## Modules complete in this genome
* Pentose phosphate pathway (Pentose phosphate cycle) (M00004)
* PRPP biosynthesis, ribose-5P => PRPP (M00005)
* Pentose phosphate pathway, oxidative phase, glucose-6P => ribulose-5P (M00006)
* Pentose phosphate pathway, non-oxidative phase, fructose-6P => ribose-5P (M00007)

## Related pathways
* Glycolysis / Gluconeogenesis; Pentose and glucuronate interconversions; Galactose metabolism; Purine metabolism; Pyrimidine metabolism; Histidine metabolism; Glyoxylate and dicarboxylate metabolism; Vitamin B6 metabolism
